Organism: Mucilaginibacter gossypiicola. Proteins placed by automatic annotation (unreviewed entries).

Sub-pathway: IMP from hypoxanthine
Step 1 of 1: hypoxanthine phosphoribosyltransferase (EC 2.4.2.8). Genes: SAMN05192574_102952 (A0A1H8F435)
  IMP + diphosphate = hypoxanthine + 5-phospho-alpha-D-ribose 1-diphosphate [RHEA:17973]
  GMP + diphosphate = guanine + 5-phospho-alpha-D-ribose 1-diphosphate [RHEA:25424]

Pathway: IMP biosynthesis via salvage pathway (purine metabolism) in Mucilaginibacter gossypiicola.
